# Tyrosine metabolism - Nitrosomonas ureae
KEGG pathway nur00350
Organism: Nitrosomonas ureae (Prokaryotes > Bacteria > Betaproteobacteria > Nitrosomonas)
Genes are placed on KEGG's reference pathway by orthology. The organism may not use every step.
Class: Metabolism > Amino acid metabolism

## Reactions
  L-Tyrosine <=> 3-(4-Hydroxyphenyl)pyruvate. L-Tyrosine + 2-Oxoglutarate <=> 3-(4-Hydroxyphenyl)pyruvate + L-Glutamate (R00734, EC 2.6.1.1, 2.6.1.9). Catalysed by aspartate aminotransferase: ATY38_12735; histidinol-phosphate aminotransferase: ATY38_07365, ATY38_08470.
  4-Hydroxyphenylacetaldehyde => 4-Hydroxyphenylethanol. 4-Hydroxyphenylethanol + NAD+ <=> 4-Hydroxyphenylacetaldehyde + NADH + H+ (R04304, EC 1.1.1.90). Catalysed by aryl-alcohol dehydrogenase: ATY38_06910.
  Succinate semialdehyde => Succinate. Succinate semialdehyde + NAD+ + H2O <=> Succinate + NADH + H+ (R00713, EC 1.2.1.16). Catalysed by succinate-semialdehyde dehydrogenase / glutarate-semialdehyde dehydrogenase: ATY38_06425.
  Succinate semialdehyde => Succinate. Succinate semialdehyde + NADP+ + H2O <=> Succinate + NADPH + H+ (R00714, EC 1.2.1.16, 1.2.1.79). Catalysed by succinate-semialdehyde dehydrogenase / glutarate-semialdehyde dehydrogenase: ATY38_06425.
  3,4-Dihydroxyphenylethyleneglycol <=> 3,4-Dihydroxymandelaldehyde. 3,4-Dihydroxyphenylethyleneglycol + NAD+ <=> 3,4-Dihydroxymandelaldehyde + NADH + H+ (R04880, EC 1.1.1.1). Catalysed by S-(hydroxymethyl)glutathione dehydrogenase / alcohol dehydrogenase: ATY38_03040.
